N(7)-methylguanine-tRNA biosynthesis in Rhizobium rhizogenes K84

Class: tRNA modification. Proteins placed by automatic annotation (unreviewed entries).

Member: tRNA (guanine(46)-N(7))-methyltransferase (EC 2.1.1.33). Genes: trmB (Arad_0665, B9J8B7)
  guanosine(46) in tRNA + S-adenosyl-L-methionine = N(7)-methylguanosine(46) in tRNA + S-adenosyl-L-homocysteine [RHEA:42708]
